# RNA processing > RNA modification > mRNA methylation > adenosine N6-methylation > adenosine N6-methyltransferase complex

Organism: Beta vulgaris
Source: MapMan bin assignment (PLAZA 5.0)

RNA processing > RNA modification > mRNA methylation > adenosine N6-methylation > adenosine N6-methyltransferase complex > component MTA (1):
EL10Ac5g12455

RNA processing > RNA modification > mRNA methylation > adenosine N6-methylation > adenosine N6-methyltransferase complex > component MTB (1):
EL10Ac3g05588

RNA processing > RNA modification > mRNA methylation > adenosine N6-methylation > adenosine N6-methyltransferase complex > regulatory component FIP37 (1):
EL10Ac5g10690

RNA processing > RNA modification > mRNA methylation > adenosine N6-methylation > adenosine N6-methyltransferase complex > regulatory component VIR (1):
EL10Ac5g11771

Identifier: 16.5.8.1.1
Parent bin: RNA processing > RNA modification > mRNA methylation > adenosine N6-methylation
Child terms with annotated genes: RNA processing > RNA modification > mRNA methylation > adenosine N6-methylation > adenosine N6-methyltransferase complex > component MTA (1); RNA processing > RNA modification > mRNA methylation > adenosine N6-methylation > adenosine N6-methyltransferase complex > component MTB (1); RNA processing > RNA modification > mRNA methylation > adenosine N6-methylation > adenosine N6-methyltransferase complex > regulatory component FIP37 (1); RNA processing > RNA modification > mRNA methylation > adenosine N6-methylation > adenosine N6-methyltransferase complex > regulatory component VIR (1)
